# Protein modification > phosphorylation > protein aspartate phosphatase superfamily > FCP phosphatase families > subcluster H/CPL1-2 phosphatase

Organism: Allium sativum
Source: MapMan bin assignment (PLAZA 5.0)

Genes assigned to this bin (7):
Asa1G02364, Asa1G02365, Asa4G02644, Asa6G03845, Asa6G03841, Asa6G03838, Asa6G07131

Identifier: 18.4.26.1.5
Parent bin: Protein modification > phosphorylation > protein aspartate phosphatase superfamily > FCP phosphatase families
